L-proline degradation into L-glutamate in Congregibacter litoralis KT71

Class: Amino-acid degradation. Proteins placed by automatic annotation (unreviewed entries).

Sub-pathway: L-glutamate from L-proline
Step 2 of 2: L-glutamate gamma-semialdehyde dehydrogenase (EC 1.2.1.88); proline dehydrogenase (EC 1.5.5.2). Genes: KT71_02712 (A4A754)
  L-glutamate 5-semialdehyde + NAD(+) + H2O = L-glutamate + NADH + 2 H(+) [RHEA:30235]
  L-proline + a quinone = (S)-1-pyrroline-5-carboxylate + a quinol + H(+) [RHEA:23784]
